One subsystem of AGORA2 Eggerthella lenta CC75D52, a genome-scale metabolic model of Eggerthella lenta CC75D52, version 2.01: 3 reactions and 10 genes.

1. NG,NG-Dimethyl-L-arginine dimethylamidohydrolase, EC 3.5.3.18
   NG,NG-Dimethyl-L-arginine + H2O <-> L-citrulline + Dimethylamine  (cytosol)
   Genes: Eggerthella_lenta_CC75D52.CDS.1156 or Eggerthella_lenta_CC75D52.CDS.1020_CDS or Eggerthella_lenta_CC75D52.CDS.1020 or Eggerthella_lenta_CC75D52.CDS.1156_CDS

2. triphosphoribosyl-dephospho-CoA synthase
   ATP + Dephospho-CoA + H+ <-> Adenine + 2-(5-triphosphoribosyl)-3-dephospho-CoA  (cytosol)
   Genes: Eggerthella_lenta_CC75D52.CDS.483_CDS or Eggerthella_lenta_CC75D52.CDS.1823_CDS or Eggerthella_lenta_CC75D52.CDS.1823 or Eggerthella_lenta_CC75D52.CDS.483

3. Peptide-methionine thioredoxin-disulfide S-oxidoreductase
   H2O + Peptide-L-methionine + Oxidized thioredoxin <-> Peptide-L-methionine (R)-S-oxide + Reduced thioredoxin  (cytosol)
   Genes: Eggerthella_lenta_CC75D52.CDS.3045 or Eggerthella_lenta_CC75D52.CDS.3045_CDS

Subsystem: Others